A KEGG organism pathway
Organism: Streptomyces cyaneofuscatus (Prokaryotes > Bacteria > Actinomycetota > Streptomyces)
Genes are placed on KEGG's reference pathway by orthology. The organism may not use every step.

## Reactions
Daidzin => Daidzein. Daidzin + H2O <=> Daidzein + beta-D-Glucose (R13051, EC 3.2.1.21). Catalysed by beta-glucosidase: R2B67_08690, R2B67_14930, R2B67_26500; beta-glucosidase: R2B67_02565, R2B67_05735, R2B67_08695, R2B67_11205, R2B67_15555, R2B67_23875.
Genistin => Genistein. Genistin + H2O <=> Genistein + beta-D-Glucose (R13052, EC 3.2.1.21). Catalysed by beta-glucosidase: R2B67_08690, R2B67_14930, R2B67_26500; beta-glucosidase: R2B67_02565, R2B67_05735, R2B67_08695, R2B67_11205, R2B67_15555, R2B67_23875.
Isoquercitrin => Quercetin. Isoquercitrin + H2O <=> Quercetin + beta-D-Glucose (R13065, EC 3.2.1.21). Catalysed by beta-glucosidase: R2B67_08690, R2B67_14930, R2B67_26500; beta-glucosidase: R2B67_02565, R2B67_05735, R2B67_08695, R2B67_11205, R2B67_15555, R2B67_23875.
Naringenin 7-O-beta-D-glucoside => Naringenin. Naringenin 7-O-beta-D-glucoside + H2O <=> Naringenin + beta-D-Glucose (R13081, EC 3.2.1.21). Catalysed by beta-glucosidase: R2B67_08690, R2B67_14930, R2B67_26500; beta-glucosidase: R2B67_02565, R2B67_05735, R2B67_08695, R2B67_11205, R2B67_15555, R2B67_23875.

Name of this pathway: Degradation of flavonoids - Streptomyces cyaneofuscatus
KEGG pathway scye00946
Class: Metabolism > Biosynthesis of other secondary metabolites
